Myo-inositol degradation into D-glucuronate in Lachancea nothofagi CBS 11611

Class: Polyol metabolism. Proteins placed by automatic annotation (unreviewed entries).

Sub-pathway: D-glucuronate from myo-inositol
Step 1 of 1: inositol oxygenase (EC 1.13.99.1). Genes: LANO_0F07888G (A0A1G4K975)
  myo-inositol + O2 = D-glucuronate + H2O + H(+) [RHEA:23696]
